ATP-dependent chromatin remodeling - Andrographis paniculata
KEGG pathway apan03082
Organism: Andrographis paniculata (Eukaryotes > Plants > Eudicots > Acanthus family)
Projected from a reference pathway through KEGG orthologs, so not all of it need apply to this organism.
Class: Genetic Information Processing > Chromosome

## Genes
127247881: ISWI chromatin-remodeling complex ATPase CHR11 isoform X1 [K11654; EC 5.6.2.-]
127250690: ISWI chromatin-remodeling complex ATPase CHR11-like [K11654; EC 5.6.2.-]
127266605: ISWI chromatin-remodeling complex ATPase CHR11-like [K11654; EC 5.6.2.-]
127239401: DNA polymerase II subunit B4-like isoform X1 [K02326; EC 2.7.7.7]
127253490: DNA polymerase II subunit B4-like [K02326; EC 2.7.7.7]
127239916: WD-40 repeat-containing protein MSI4-like [K10752]
127243631: WD-40 repeat-containing protein MSI4-like [K10752]
127252665: WD-40 repeat-containing protein MSI1 [K10752]
127260784: WD-40 repeat-containing protein MSI1-like isoform X1 [K10752]
127262131: histone-binding protein MSI1-like [K10752]
127262132: WD-40 repeat-containing protein MSI1-like [K10752]
127262133: WD-40 repeat-containing protein MSI1-like [K10752]
127262279: LOW QUALITY PROTEIN: WD-40 repeat-containing protein MSI3-like [K10752]
127262523: WD-40 repeat-containing protein MSI1-like [K10752]
127262538: WD-40 repeat-containing protein MSI1-like isoform X1 [K10752]
127243816: CHD3-type chromatin-remodeling factor PICKLE-like [K11643; EC 5.6.2.-]
127255539: CHD3-type chromatin-remodeling factor PICKLE-like [K11643; EC 5.6.2.-]
127241615: histone deacetylase 6 isoform X1 [K06067; EC 3.5.1.98]
127248804: histone deacetylase 19-like [K06067; EC 3.5.1.98]
127255957: histone deacetylase 19-like [K06067; EC 3.5.1.98]
127260013: histone deacetylase 9 isoform X1 [K06067; EC 3.5.1.98]
127262624: ATP-dependent helicase BRM [K11647; EC 5.6.2.-]
127255659: chromatin structure-remodeling complex protein BSH [K11648]
127242533: SWI/SNF complex subunit SWI3B [K11649]
127250576: SWI/SNF complex subunit SWI3C-like [K11649]
127253684: SWI/SNF complex subunit SWI3D [K11649]
127256348: SWI/SNF complex subunit SWI3C-like isoform X1 [K11649]
127263004: SWI/SNF complex subunit SWI3A [K11649]
127241986: SWI/SNF complex component SNF12 homolog [K11650]
127243386: SWI/SNF complex component SNF12 homolog [K11650]
127258175: SWI/SNF complex component SNF12 homolog [K11650]
127254011: actin-related protein 4 [K11340]
127242643: uncharacterized protein LOC127242643 [K22184]
127253189: uncharacterized protein LOC127253189 [K22184]
127254904: uncharacterized protein LOC127254904 [K22184]
127256986: uncharacterized protein LOC127256986 isoform X1 [K22184]
127263832: chromatin-remodeling ATPase INO80 [K11665; EC 5.6.2.-]
127252464: protein EIN6 ENHANCER [K11667]
127239235: uncharacterized protein LOC127239235 [K11671]
127253658: ubiquitin carboxyl-terminal hydrolase 2 [K05610; EC 3.4.19.12]
127245492: ruvB-like protein 1 [K04499; EC 5.6.2.4]
127240721: uncharacterized protein LOC127240721 [K11338; EC 5.6.2.3]
127242444: uncharacterized protein LOC127242444 [K11338; EC 5.6.2.3]
127259652: actin-related protein 5 isoform X1 [K11672]
127249154: actin-related protein 9 isoform X1 [K11673]
127256654: protein PHOTOPERIOD-INDEPENDENT EARLY FLOWERING 1 isoform X1 [K11661; EC 5.6.2.-]
127242976: SWR1-complex protein 4 isoform X1 [K11324]
127252120: transcription initiation factor TFIID subunit 14b isoform X1 [K11341]
127258400: transcription initiation factor TFIID subunit 14b-like [K11341]
127253058: SWR1 complex subunit 2 [K11664]
127243120: probable histone H2AXa [K11251]
127246899: histone H2A.1 [K11251]
127251426: histone H2AX [K11251]
127251771: histone H2A [K11251]
127254492: histone H2A.6 [K11251]
127255457: probable histone H2A variant 3 [K11251]
127258663: probable histone H2A variant 1 [K11251]
127258892: histone H2AX-like [K11251]
127265588: probable histone H2A variant 3 [K11251]
127265831: probable histone H2A.1 [K11251]
127265832: probable histone H2A.2 [K11251]
127266698: histone H2A-like [K11251]
127252222: actin-related protein 6 [K11662]
127258522: SWR1 complex subunit 6 [K11663]
127248718: transcription-associated protein 1-like isoform X1 [K08874]
127242122: protein MRG1 isoform X1 [K11339]
127264529: protein MRG1-like isoform X1 [K11339]
127252447: uncharacterized protein LOC127252447 [K11322]
127243016: uncharacterized protein LOC127243016 [K11344]
127249402: chromatin modification-related protein eaf6-like [K11344]
127259012: chromatin modification-related protein eaf6-like [K11344]
